Pathway: Galactose metabolism - Marinitoga sp. 1137
KEGG pathway marn00052
Organism: Marinitoga sp. 1137 (Prokaryotes > Bacteria > Thermotogota > Marinitoga)
Genes are placed on KEGG's reference pathway by orthology. The organism may not use every step.
Only part of this genome's gene assignments is listed here.
Class: Metabolism > Carbohydrate metabolism

UDP-Gal biosynthesis, Gal => UDP-Gal (module M00554, complete in this genome)
(1) alpha-D-Galactose => alpha-D-Galactose 1-phosphate. ATP + alpha-D-Galactose <=> ADP + alpha-D-Galactose 1-phosphate (R01092, EC 2.7.1.6). Catalysed by galactokinase: LN42_10840.
(2) alpha-D-Galactose 1-phosphate <=> UDP-alpha-D-galactose. UDP-glucose + alpha-D-Galactose 1-phosphate <=> D-Glucose 1-phosphate + UDP-alpha-D-galactose (R00955, EC 2.7.7.12). Catalysed by UDPglucose--hexose-1-phosphate uridylyltransferase: LN42_07875, LN42_10845.

UDP-Galf biosynthesis, UDP-Glc => UDP-Galf (module M01004, complete in this genome)
(1) UDP-glucose <=> UDP-alpha-D-galactose (R00291, EC 5.1.3.2). Catalysed by UDP-glucose 4-epimerase: LN42_06785.
(2) UDP-alpha-D-galactose <=> UDP-alpha-D-galactofuranose (R00505, EC 5.4.99.9). Catalysed by UDP-galactopyranose mutase: LN42_06450.

Further reactions
D-Tagatose 6-phosphate <=> D-Tagatose 1,6-bisphosphate. D-Tagatose 6-phosphate + ATP <=> D-Tagatose 1,6-bisphosphate + ADP (R03236, EC 2.7.1.11). Catalysed by 6-phosphofructokinase 1: LN42_00960; 6-phosphofructokinase 2: LN42_02170; ATP-dependent phosphofructokinase / diphosphate-dependent phosphofructokinase: LN42_03680, LN42_08435, LN42_09460.
D-Tagatose 6-phosphate <=> D-Tagatose 1,6-bisphosphate. CTP + D-Tagatose 6-phosphate <=> CDP + D-Tagatose 1,6-bisphosphate (R03237, EC 2.7.1.11). Catalysed by 6-phosphofructokinase 1: LN42_00960; 6-phosphofructokinase 2: LN42_02170.
D-Tagatose 6-phosphate <=> D-Tagatose 1,6-bisphosphate. UTP + D-Tagatose 6-phosphate <=> UDP + D-Tagatose 1,6-bisphosphate (R03238, EC 2.7.1.11). Catalysed by 6-phosphofructokinase 1: LN42_00960; 6-phosphofructokinase 2: LN42_02170.
D-Tagatose 6-phosphate <=> D-Tagatose 1,6-bisphosphate. ITP + D-Tagatose 6-phosphate <=> IDP + D-Tagatose 1,6-bisphosphate (R03239, EC 2.7.1.11). Catalysed by 6-phosphofructokinase 1: LN42_00960; 6-phosphofructokinase 2: LN42_02170.
Lactose => alpha-D-Glucose + D-Galactose. Lactose + H2O <=> alpha-D-Glucose + D-Galactose (R01678, EC 3.2.1.23). Catalysed by beta-galactosidase: LN42_05635, LN42_05710.
alpha-D-Glucose <=> alpha-D-Glucose 6-phosphate. ATP + alpha-D-Glucose <=> ADP + alpha-D-Glucose 6-phosphate (R01786, EC 2.7.1.2). Catalysed by glucokinase: LN42_06840.
Galactan => D-Galactose. Galactan + H2O <=> D-Galactose + Galactan (R01105, EC 3.2.1.23). Catalysed by beta-galactosidase: LN42_05635, LN42_05710.
alpha-D-Galactosyl-(1->3)-1D-myo-inositol <=> D-Galactose + myo-Inositol. alpha-D-Galactosyl-(1->3)-1D-myo-inositol + H2O <=> myo-Inositol + D-Galactose (R01194, EC 3.2.1.22). Catalysed by alpha-galactosidase: LN42_10850.
Raffinose => Sucrose. Raffinose + H2O <=> D-Galactose + Sucrose (R01103, EC 3.2.1.22). Catalysed by alpha-galactosidase: LN42_10850.
Sucrose => D-Glucose + D-Fructose. Sucrose + H2O <=> D-Fructose + D-Glucose (R00801, EC 3.2.1.20). Catalysed by alpha-glucosidase: LN42_06320, LN42_09475.
Melibiose => D-Galactose + D-Glucose. Melibiose + H2O <=> D-Galactose + D-Glucose (R01101, EC 3.2.1.22). Catalysed by alpha-galactosidase: LN42_10850.
Stachyose => D-Galactose + Raffinose. Stachyose + H2O <=> Raffinose + D-Galactose (R03634, EC 3.2.1.22). Catalysed by alpha-galactosidase: LN42_10850.
D-Gal alpha 1->6D-Gal alpha 1->6D-Glucose => Melibiose + D-Galactose. D-Gal alpha 1->6D-Gal alpha 1->6D-Glucose + H2O <=> D-Galactose + Melibiose (R05549, EC 3.2.1.22). Catalysed by alpha-galactosidase: LN42_10850.
D-Glucose 1-phosphate <=> alpha-D-Glucose 6-phosphate (R00959, EC 5.4.2.2). Catalysed by phosphoglucomutase: LN42_00395, LN42_03320.
3-beta-D-Galactosyl-sn-glycerol <=> Glycerol + D-Galactose. 3-beta-D-Galactosyl-sn-glycerol + H2O <=> D-Galactose + Glycerol (R01104, EC 3.2.1.22). Catalysed by alpha-galactosidase: LN42_10850.
Epimelibiose <=> D-Mannose + D-Galactose. Epimelibiose + H2O <=> D-Mannose + D-Galactose (R01329, EC 3.2.1.22). Catalysed by alpha-galactosidase: LN42_10850.
Melibiitol <=> D-Sorbitol + D-Galactose. Melibiitol + H2O <=> D-Sorbitol + D-Galactose (R02926, EC 3.2.1.22). Catalysed by alpha-galactosidase: LN42_10850.

Modules complete in this genome
UDP-Gal biosynthesis, Gal => UDP-Gal (M00554)
UDP-Galf biosynthesis, UDP-Glc => UDP-Galf (M01004)
